Aromatic amino acid biosynthesis in Erwinia amylovora ATCC 49946

Genome GCF_000027205.1 (Gammaproteobacteria); 17 of 23 orthologous groups present.

- AroG1, 3-deoxy-D-arabino-heptulosonate 7-phosphate (DAHP) synthase (COG0722; EC 2.5.1.54): EAM_RS05820 (WP_004156691.1, 350 aa), EAM_RS12815 (WP_004155954.1, 359 aa)
  D-erythrose 4-phosphate + phosphoenolpyruvate + H2O = 7-phospho-2-dehydro-3-deoxy-D-arabino-heptonate + phosphate
- AroB, 3-dehydroquinate synthetase (COG0337; EC 4.2.3.4): EAM_RS15910 (WP_004160691.1, 362 aa)
  7-phospho-2-dehydro-3-deoxy-D-arabino-heptonate = 3-dehydroquinate + phosphate
- AroQ, 3-dehydroquinate dehydratase (COG0757; EC 4.2.1.10): EAM_RS09175 (WP_004157781.1, 142 aa), EAM_RS15395 (WP_004155039.1, 150 aa)
  3-dehydroquinate = 3-dehydroshikimate + H2O
- AroE, Shikimate 5-dehydrogenase (COG0169; EC 1.1.1.25): EAM_RS15500 (WP_004160534.1, 272 aa)
  shikimate + NADP(+) = 3-dehydroshikimate + NADPH + H(+)
- AroK, Shikimate kinase (COG0703; EC 2.7.1.71): EAM_RS04565 (WP_004156180.1, 174 aa), EAM_RS15915 (WP_004160692.1, 173 aa)
  shikimate + ATP = 3-phosphoshikimate + ADP + H(+)
- AroA, 5-enolpyruvylshikimate-3-phosphate synthase (COG0128; EC 2.5.1.19): EAM_RS06510 (WP_004156911.1, 428 aa)
  3-phosphoshikimate + phosphoenolpyruvate = 5-O-(1-carboxyvinyl)-3-phosphoshikimate + phosphate
- AroC, Chorismate synthase (COG0082; EC 4.2.3.5): EAM_RS11355 (WP_004158718.1, 361 aa)
  5-O-(1-carboxyvinyl)-3-phosphoshikimate = chorismate + phosphate
- PheA, Chorismate mutase (COG1605; EC 5.4.99.5): EAM_RS10635 (WP_004158387.1, 183 aa), EAM_RS12800 (WP_004155958.1, 386 aa), EAM_RS12810 (WP_004155956.1, 373 aa)
  chorismate = prephenate
- PheA2, Prephenate dehydratase (COG0077; EC 4.2.1.51): EAM_RS12800 (WP_004155958.1, 386 aa)
  prephenate + H(+) = 3-phenylpyruvate + CO2 + H2O
- TyrA, Prephenate dehydrogenase (COG0287; EC 1.3.1.12): EAM_RS12810 (WP_004155956.1, 373 aa)
  prephenate + NAD(+) = 3-(4-hydroxyphenyl)pyruvate + CO2 + NADH
- TrpE, Anthranilate/para-aminobenzoate synthases component I (COG0147): EAM_RS09045 (WP_004157746.1, 520 aa), EAM_RS09455 (WP_004157872.1, 455 aa)
- PabA, Anthranilate/para-aminobenzoate synthase component II (glutamine amidotransferase) (COG0512): EAM_RS09050 (WP_004157747.1, 197 aa), EAM_RS15850 (WP_004160665.1, 192 aa)
- TrpD, Anthranilate phosphoribosyltransferase glycosyltransferase domain (COG0547; EC 2.4.2.18): EAM_RS06115 (WP_004156789.1, 323 aa), EAM_RS09055 (WP_004157748.1, 332 aa)
  N-(5-phospho-beta-D-ribosyl)anthranilate + diphosphate = 5-phospho-alpha-D-ribose 1-diphosphate + anthranilate
- TrpF, Phosphoribosylanthranilate isomerase (COG0135; EC 5.3.1.24): EAM_RS09060 (WP_004157749.1, 453 aa)
  N-(5-phospho-beta-D-ribosyl)anthranilate = 1-(2-carboxyphenylamino)-1-deoxy-D-ribulose 5-phosphate
- TrpC, Indole-3-glycerol phosphate synthase (COG0134; EC 4.1.1.48): EAM_RS09060 (WP_004157749.1, 453 aa)
  1-(2-carboxyphenylamino)-1-deoxy-D-ribulose 5-phosphate + H(+) = (1S,2R)-1-C-(indol-3-yl)glycerol 3-phosphate + CO2 + H2O
- TrpA, Tryptophan synthase alpha chain (COG0159; EC 4.2.1.20): EAM_RS09070 (WP_004157751.1, 268 aa)
  (1S,2R)-1-C-(indol-3-yl)glycerol 3-phosphate + L-serine = D-glyceraldehyde 3-phosphate + L-tryptophan + H2O
- TrpB, Tryptophan synthase beta chain (COG0133; EC 4.2.1.20): EAM_RS09065 (WP_004157750.1, 396 aa)
  (1S,2R)-1-C-(indol-3-yl)glycerol 3-phosphate + L-serine = D-glyceraldehyde 3-phosphate + L-tryptophan + H2O
Not found in this genome: AroGA (COG2876), AroG2 (COG3200), AroD (COG0710), AroK2 (COG1685), AroH (COG4401), TrpB2 (COG1350)
